Purine nucleoside salvage in Mediterraneibacter faecis

Class: Purine metabolism. Proteins placed by automatic annotation (unreviewed entries).

Member: purine-nucleoside phosphorylase (EC 2.4.2.1). Genes: GMD21_13905 (A0A844KH07)
  a purine 2'-deoxy-D-ribonucleoside + phosphate = a purine nucleobase + 2-deoxy-alpha-D-ribose 1-phosphate [RHEA:36431]
